MapMan bin: RNA biosynthesis > transcriptional regulation > transcription factor (LFY)
Species: Triticum turgidum
Database: MapMan bin assignment (PLAZA 5.0)
Identifier: 15.5.38
Parent bin: RNA biosynthesis > transcriptional regulation

Genes assigned to this bin (2):
- TRITD2Av1G254900
- TRITD2Bv1G216170
